Glycine biosynthesis in Nakamurella multipartita DSM 44233

Class: Amino-acid biosynthesis. Proteins placed by automatic annotation (unreviewed entries).

Sub-pathway: glycine from L-serine
Step 1 of 1: glycine hydroxymethyltransferase (EC 2.1.2.1). Genes: glyA (Namu_0657, C8X896)
  (6R)-5,10-methylene-5,6,7,8-tetrahydrofolate + glycine + H2O = (6S)-5,6,7,8-tetrahydrofolate + L-serine [RHEA:15481]
